mRNA surveillance pathway - Crassostrea virginica (eastern oyster)
KEGG pathway cvn03015
Organism: Crassostrea virginica (eastern oyster) (Eukaryotes > Animals > other Protostomes > Mollusks)
Genes are placed on KEGG's reference pathway by orthology. The organism may not use every step.
Class: Genetic Information Processing > Translation

Interactions and regulation (reference wiring, genes placed by orthology)
  Key: -> activation, -| inhibition, => induced expression, =| repressed expression, --- binding, -+- dissociation, ..> indirect effect, -/- lost interaction, ... state change.
  111128793 [NCBP1] --- 111101712 [NCBP2]/111101880 [NCBP2]; 111129063 [UPF1]/111129219 [UPF1]
  111137332 [NUDT21] --- 111130886 [CPSF6_7]
  the complex of 111122880 [FIP1L1]/111122970 [FIP1L1] + 111128842 [CPSF2]/111128922 [CPSF2] + 111136672 [CPSF1] + 111120024 [CPSF4] --- the complex of 111135694 [PFS2] + 111129838 [WDR82] + 111118906 [PPP1C] group (111118906 [PPP1C], 111119233 [PPP1C], 111128421 [PPP1C], 111130824 [PPP1C], 111136039 [PPP1C]) + 111133404 [SSU72]
  111130150 [SYMPK] --- the complex of 111126090 [CSTF1] + 111100273 [CSTF2] + 111103422 [CSTF3]/111103429 [CSTF3]
  111128721 [MSI]/111135433 [MSI] --- 111138213 [PABPC]/111138235 [PABPC]
  111100355 [ETF1] --- the complex of 111129063 [UPF1]/111129219 [UPF1] + 111108043 [UPF2]/111108106 [UPF2] + 111101410 [UPF3]
  the complex of 111129063 [UPF1]/111129219 [UPF1] + 111108043 [UPF2]/111108106 [UPF2] + 111101410 [UPF3] --- 111120644 [ERF3]
  111120644 [ERF3] --- 111138213 [PABPC]/111138235 [PABPC]
  111118848 [SMG1]/111118849 [SMG1] --- 111119270 [PPP2C] group (111119270 [PPP2C], 111119993 [PPP2C], 111125241 [PPP2R1], 111135732 [PPP2R2], 111131267 [PPP2R3], 111136311 [PPP2R3], 111127981 [PPP2R5], 111129890 [PPP2R5]); 111125280 [SMG7]
  111118848 [SMG1]/111118849 [SMG1] -> 111129063 [UPF1]/111129219 [UPF1] (phosphorylation, binding/association)
  111125280 [SMG7] --- 111130065 [SMG5]; 111129063 [UPF1]/111129219 [UPF1]
  111130065 [SMG5] --- 111129063 [UPF1]/111129219 [UPF1]
  111119270 [PPP2C] group --- 111130065 [SMG5]; 111134286 [SMG6]/111135039 [SMG6]
  111134286 [SMG6]/111135039 [SMG6] --- 111129063 [UPF1]/111129219 [UPF1]
  111120768 [HBS1]/111120855 [HBS1] --- 111132883 [PELO]

Genes
  111128793: nuclear cap-binding protein subunit 1-like [K12882]
  111101712: nuclear cap-binding protein subunit 2-like [K12883]
  111101880: nuclear cap-binding protein subunit 2-like [K12883]
  111101410: regulator of nonsense transcripts 3A-like isoform X1 [K14328]
  111134475: RNA-binding protein 8A-like [K12876]
  111120984: protein mago nashi homolog 2 [K12877]
  111103910: histone deacetylase complex subunit SAP18-like [K14324]
  111104361: histone deacetylase complex subunit SAP18-like [K14324]
  111130363: LOW QUALITY PROTEIN: pinin-like [K13114]
  111134707: apoptotic chromatin condensation inducer in the nucleus-like [K12875]
  111121238: RNA-binding protein with serine-rich domain 1-B-like [K14325]
  111118318: THO complex subunit 4-like [K12881]
  111119442: THO complex subunit 4-like [K12881]
  111138352: LOW QUALITY PROTEIN: ATP-dependent RNA helicase DDX19A-like [K18655; EC 5.6.2.7]
  111138201: nucleoporin GLE1-like [K18723]
  111130413: nuclear RNA export factor 1-like [K14284]
  111125507: spliceosome RNA helicase DDX39B [K12812; EC 5.6.2.7]
  111125522: LOW QUALITY PROTEIN: spliceosome RNA helicase DDX39B-like [K12812; EC 5.6.2.7]
  111111718: partner of Y14 and mago-like [K14294]
  111114674: partner of Y14 and mago-like [K14294]
  111116311: LOW QUALITY PROTEIN: mRNA-capping enzyme-like [K13917; EC 2.7.7.50, 3.6.1.74]
  111136549: mRNA cap guanine-N7 methyltransferase-like [K00565; EC 2.1.1.56]
  111134630: TAR DNA-binding protein 43-like [K23600]
  111136667: TAR DNA-binding protein 43-like [K23600]
  111137165: TAR DNA-binding protein 43-like isoform X1 [K23600]
  111134375: polyadenylate-binding protein 2-B-like [K14396]
  111137332: cleavage and polyadenylation specificity factor subunit 5-like isoform X1 [K14397]
  111130886: LOW QUALITY PROTEIN: cleavage and polyadenylation specificity factor subunit 6-like [K14398]
  111128988: poly(A) polymerase beta-like isoform X1 [K14376; EC 2.7.7.19]
  111110811: polyribonucleotide 5'-hydroxyl-kinase Clp1-like isoform X1 [K14399; EC 2.7.1.78]
  111136672: LOW QUALITY PROTEIN: cleavage and polyadenylation specificity factor subunit 1-like [K14401]
  111128842: cleavage and polyadenylation specificity factor subunit 2-like [K14402]
  111128922: cleavage and polyadenylation specificity factor subunit 2-like [K14402]
  111120024: cleavage and polyadenylation specificity factor subunit 4-like [K14404]
  111122880: LOW QUALITY PROTEIN: pre-mRNA 3'-end-processing factor FIP1-like [K14405]
  111122970: LOW QUALITY PROTEIN: pre-mRNA 3'-end-processing factor FIP1-like [K14405]
  111135694: pre-mRNA 3' end processing protein WDR33-like [K15542]
  111129838: WD repeat-containing protein 82-like [K14962]
  111118906: serine/threonine-protein phosphatase alpha-2 isoform-like [K06269; EC 3.1.3.16]
  111119233: LOW QUALITY PROTEIN: serine/threonine-protein phosphatase PP1-like [K06269; EC 3.1.3.16]
  111128421: serine/threonine-protein phosphatase PP1-beta catalytic subunit [K06269; EC 3.1.3.16]
  111130824: serine/threonine-protein phosphatase PP1-beta catalytic subunit-like [K06269; EC 3.1.3.16]
  111136039: LOW QUALITY PROTEIN: serine/threonine-protein phosphatase alpha-2 isoform-like [K06269; EC 3.1.3.16]
  111133404: RNA polymerase II subunit A C-terminal domain phosphatase SSU72-like [K15544; EC 3.1.3.16]
  111126090: cleavage stimulation factor subunit 1-like [K14406]
  111100273: cleavage stimulation factor subunit 2-like [K14407]
  111103422: cleavage stimulation factor subunit 3-like [K14408]
  111103429: cleavage stimulation factor subunit 3-like [K14408]
  111130150: LOW QUALITY PROTEIN: symplekin-like [K06100]
  111128721: DAZ-associated protein 1-like isoform X1 [K14411]
  111135433: RNA-binding protein Musashi homolog 2-like isoform X1 [K14411]
  111138213: polyadenylate-binding protein 4-like isoform X1 [K13126]
  111138235: polyadenylate-binding protein 4-like [K13126]
  111100355: eukaryotic peptide chain release factor subunit 1 [K03265]
  111120644: eukaryotic peptide chain release factor GTP-binding subunit ERF3A-like [K03267]
  111129063: regulator of nonsense transcripts 1-like [K14326; EC 5.6.2.5, 5.6.2.3]
  111129219: regulator of nonsense transcripts 1-like [K14326; EC 5.6.2.5, 5.6.2.3]
  111108043: regulator of nonsense transcripts 2-like isoform X1 [K14327]
  111108106: regulator of nonsense transcripts 2-like isoform X1 [K14327]
  111118848: serine/threonine-protein kinase SMG1-like [K08873; EC 2.7.11.1]
  111118849: serine/threonine-protein kinase SMG1-like [K08873; EC 2.7.11.1]
  111125280: protein SMG7-like [K14409]
  111130065: LOW QUALITY PROTEIN: protein SMG5-like [K11125]
  111134286: telomerase-binding protein EST1A-like [K11124; EC 3.1.-.-]
  111135039: LOW QUALITY PROTEIN: telomerase-binding protein EST1A-like [K11124; EC 3.1.-.-]
  111119270: serine/threonine-protein phosphatase 2A catalytic subunit beta isoform [K04382; EC 3.1.3.16]
  111119993: serine/threonine-protein phosphatase 2A catalytic subunit beta isoform [K04382; EC 3.1.3.16]
  111125241: serine/threonine-protein phosphatase 2A 65 kDa regulatory subunit A alpha isoform-like [K03456]
  111135732: serine/threonine-protein phosphatase 2A 55 kDa regulatory subunit B alpha isoform-like [K04354]
  111131267: LOW QUALITY PROTEIN: serine/threonine-protein phosphatase 2A regulatory subunit B'' subunit gamma-like [K11583]
  111136311: serine/threonine-protein phosphatase 2A regulatory subunit B'' subunit alpha-like isoform X1 [K11583]
  111127981: serine/threonine-protein phosphatase 2A 56 kDa regulatory subunit gamma isoform-like isoform X1 [K11584]
  111129890: serine/threonine-protein phosphatase 2A 56 kDa regulatory subunit alpha isoform-like [K11584]
  111120768: HBS1-like protein isoform X1 [K14416]
  111120855: HBS1-like protein isoform X1 [K14416]
  111132883: protein pelota-like [K06965]
